A KEGG organism pathway
Organism: Haloarcula hispanica N601 (Prokaryotes > Archaea > Methanobacteriota > Haloarcula)
Genes are placed on KEGG's reference pathway by orthology. The organism may not use every step.

Reactions:
- beta-Alanine <=> 3-Oxopropanoate. beta-Alanine + 2-Oxoglutarate <=> 3-Oxopropanoate + L-Glutamate (R00908, EC 2.6.1.19). Catalysed by 4-aminobutyrate aminotransferase: HISP_06350.
- beta-Alanine => D-4'-Phosphopantothenate. ATP + (R)-4-Phosphopantoate + beta-Alanine <=> AMP + Diphosphate + D-4'-Phosphopantothenate (R09379, EC 6.3.2.36). Catalysed by 4-phosphopantoate---beta-alanine ligase: HISP_11820.
- L-Aspartate => beta-Alanine. L-Aspartate <=> beta-Alanine + CO2 (R00489, EC 4.1.1.11). Catalysed by tyrosine decarboxylase / aspartate 1-decarboxylase: HISP_11840.
- 3-Ureidopropionate <=> beta-Alanine. 3-Ureidopropionate + H2O <=> beta-Alanine + CO2 + Ammonia (R00905, EC 3.5.1.6). Catalysed by beta-ureidopropionase / N-carbamoyl-L-amino-acid hydrolase: HISP_19700.
- 3-Aminopropanal => beta-Alanine. 3-Aminopropanal + NAD+ + H2O <=> beta-Alanine + NADH + H+ (R00904, EC 1.2.1.3). Catalysed by aldehyde dehydrogenase (NAD+): HISP_04880, HISP_14760, HISP_12640, HISP_17025.
- 4-Aminobutyraldehyde => 4-Aminobutanoate. 4-Aminobutyraldehyde + NAD+ + H2O <=> 4-Aminobutanoate + NADH + H+ (R02549, EC 1.2.1.3). Catalysed by aldehyde dehydrogenase (NAD+): HISP_04880, HISP_14760, HISP_12640, HISP_17025.

Name of this pathway: beta-Alanine metabolism - Haloarcula hispanica N601
KEGG pathway hhn00410
Class: Metabolism > Metabolism of other amino acids
